Streptomycin biosynthesis - Bombus fervidus (golden northern bumble bee)
KEGG pathway bfer00521
Organism: Bombus fervidus (golden northern bumble bee)
The steps and any description are KEGG's general ones. This genome's genes are matched to them by orthology.
Only part of this genome's gene assignments is listed here.
Class: Metabolism > Biosynthesis of other secondary metabolites

## Reactions
- D-Glucose 1-phosphate <=> D-Glucose 6-phosphate (R08639, EC 5.4.2.2). Catalysed by phosphoglucomutase: Pgm1 (139990756).
- D-Glucose 6-phosphate <=> 1D-myo-Inositol 3-phosphate (R07324, EC 5.5.1.4). Catalysed by myo-inositol-1-phosphate synthase: Inos (139986115).
- 1D-myo-Inositol 3-phosphate => myo-Inositol. 1D-myo-Inositol 3-phosphate + H2O <=> myo-Inositol + Orthophosphate (R01187, EC 3.1.3.25). Catalysed by myo-inositol-1(or 4)-monophosphatase: LOC139996638 (139996638).
- D-Glucose => D-Glucose 6-phosphate. ATP + D-Glucose <=> ADP + D-Glucose 6-phosphate (R00299, EC 2.7.1.1). Catalysed by hexokinase: LOC139990330 (139990330), Hex-a (139991144).
